Lysine biosynthesis in Fibrobacter succinogenes sub succinogenes S85

Genome GCF_000024665.1 (Other_Bacteria); 9 of 12 orthologous groups present.

- MetL1, Aspartate kinase (COG0527; EC 2.7.2.4): FISUC_RS06845 (WP_014546073.1, 439 aa)
- Asd, Aspartate-semialdehyde dehydrogenase (COG0136; EC 1.2.1.11): FISUC_RS14900 (WP_014545069.1, 329 aa)
- DapA, 4-hydroxy-tetrahydrodipicolinate synthase (COG0329; EC 4.3.3.7): FISUC_RS01795 (WP_012820202.1, 318 aa)
- DapB, 4-hydroxy-tetrahydrodipicolinate reductase (COG0289; EC 1.17.1.8): FISUC_RS00010 (WP_012819847.1, 327 aa), FISUC_RS15005 (WP_014545090.1, 276 aa)
- DapF, Diaminopimelate epimerase (COG0253; EC 5.1.1.7): FISUC_RS09045 (WP_014546477.1, 284 aa)
- LysA, Diaminopimelate decarboxylase (COG0019; EC 4.1.1.20): FISUC_RS01630 (WP_012820168.1, 375 aa), FISUC_RS07690 (WP_014546223.1, 419 aa)
- ARO8, 2-aminoadipate aminotransferase (COG1167; EC 2.6.1.39): FISUC_RS01350 (WP_012820110.1, 471 aa)
- LysX, LysW-2-aminoadipate ligase (COG0189; EC 6.3.2.43): FISUC_RS14370 (WP_015732439.1, 500 aa)
- Saccharopine reductase, EC 1.5.1.10 (COG1748): FISUC_RS02490 (WP_012820342.1, 424 aa)
Not found in this genome: DapD (COG2171), AbgB (COG1473), Lys2b (COG3320)
